Transport in Terrisporobacter othiniensis
Subsystem of 1577792.3 (emmamglass/ProbioticsAndWomensHealth), a genome-scale metabolic model of Terrisporobacter othiniensis. It holds 42 reactions.
The model file names no subsystems; reactions are grouped by the subsystem or pathway that their identifiers have in BiGG, VMH, KEGG or MetaCyc, so a group may be only a fragment of its pathway.

- Ca2+ [extracellular] ⇌ Ca2+ [cytosol]. calcium (Ca+2) transport via diffusion (extracellular to periplasm), no gene assigned.
- 5-Hydroxyisourate [extracellular] ⇌ 5-Hydroxyisourate [cytosol]. -, no gene assigned.
- 2 L-Phenylalanine [extracellular] + 2 H+ [extracellular] ⇌ 2 L-Phenylalanine [cytosol] + 2 H+ [cytosol]. Cotransport of L-phenylalanine and H+, no gene assigned.
- 2 Cl- [extracellular] + H+ [extracellular] ⇌ H+ [cytosol] + 2 Cl- [cytosol]. Chloride/Proton Antiport, no gene assigned.
- L-Tryptophan [extracellular] + H2O [extracellular] + ATP [cytosol] → ADP [cytosol] + Phosphate [cytosol] + L-Tryptophan [cytosol] + H+ [cytosol]. Nonpolar-Amino-Acid-Transporting Atpase (EC 3.6.3.22), no gene assigned.
- Pyridoxol [extracellular] + H2O [cytosol] + ATP [cytosol] → ADP [cytosol] + Phosphate [cytosol] + H+ [cytosol] + Pyridoxol [cytosol]. Pyridoxine active transporter, no gene assigned.
- Thyminose [extracellular] ⇌ Thyminose [cytosol]. Trans-Rxnavi-26433.Ce.Brachyexp.2-Deoxyribose_2-Deoxyribose, no gene assigned.
- Sulfite [extracellular] + H+ [extracellular] ⇌ H+ [cytosol] + Sulfite [cytosol]. sulfate transport exchange via proton symport, no gene assigned.
- Trithionate [extracellular] + Menaquinol 8 [extracellular] ⇌ Sulfite [cytosol] + H2S2O3 [cytosol] + Menaquinone 8 [cytosol]. Trithionate Reductase, no gene assigned.
- Tetrathionate [extracellular] + methymenaquinol 7 [extracellular] ⇌ methylmenaquinone 7 [cytosol] + 2 H2S2O3 [cytosol]. Tetrathionate Reductase, no gene assigned.
- Sulfite [extracellular] + 3 methymenaquinol 7 [extracellular] ⇌ 3 H2O [cytosol] + H2S [cytosol] + 3 methylmenaquinone 7 [cytosol]. Sulfite Reductase (methylmenaquinone), no gene assigned.
- Thiamin [extracellular] + H2O [extracellular] + ATP [cytosol] → ADP [cytosol] + Phosphate [cytosol] + H+ [cytosol] + Thiamin [cytosol]. Thiamine Transport Via Abc System (EC 7.6.2.p), no gene assigned.
- Nitrite [extracellular] + 3 Menaquinol 8 [extracellular] + H+ [extracellular] → 3 Menaquinone 8 [cytosol] + 2 H2O [cytosol] + NH3 [cytosol]. nitrite Reductase (Menaquinole-8, periplasm), no gene assigned.
- L-Glutamate [extracellular] + L-Proline [extracellular] ⇌ L-Glutamate [cytosol] + L-Proline [cytosol]. -, no gene assigned.
- Deoxyuridine [extracellular] ⇌ Deoxyuridine [cytosol]. deoxyuridine transport via diffusion (extracellular to periplasm), no gene assigned.
- Thyminose [extracellular] + H2O [extracellular] + ATP [cytosol] → ADP [cytosol] + Phosphate [cytosol] + H+ [cytosol] + Thyminose [cytosol]. Monosaccharide-Transporting Atpase (EC 3.6.3.17), no gene assigned.
- Deoxyadenosine [extracellular] ⇌ Deoxyadenosine [cytosol]. deoxyadenosine transport via diffusion (extracellular to periplasm), no gene assigned.
- Mn2+ [extracellular] + H2O [extracellular] + ATP [cytosol] ⇌ Mn2+ [cytosol] + ADP [cytosol] + Phosphate [cytosol] + H+ [cytosol]. Abc-Type Manganese Permease Complex (EC 3.6.3.35, 3.A.1.15.-, 7.2.2.c), no gene assigned.
- Co2+ [extracellular] ⇌ Co2+ [cytosol]. cobalt (Co+2) transport via diffusion (extracellular to periplasm), no gene assigned.
- Nicotinamide [extracellular] ⇌ Nicotinamide [cytosol]. Nicotinamide Transport, no gene assigned.
- 3 H+ [extracellular] + 2 Na+ [extracellular] ⇌ 3 H+ [cytosol] + 2 Na+ [cytosol]. sodium proton antiporter (H:NA is 1.5) (periplasm), no gene assigned.
- H2O [extracellular] + ATP [cytosol] + Mg [extracellular] → ADP [cytosol] + Phosphate [cytosol] + H+ [cytosol] + Mg [cytosol]. Mg2+-Importing Atpase (EC 3.6.3.2, 7.2.2.m), no gene assigned.
- H2O [extracellular] + ATP [cytosol] + L-Tyrosine [extracellular] → ADP [cytosol] + Phosphate [cytosol] + H+ [cytosol] + L-Tyrosine [cytosol]. ATP phosphohydrolase (polar-amino-acid-importing) (EC 3.6.3.21), no gene assigned.
- 2 L-Methionine [extracellular] + 2 H+ [extracellular] ⇌ 2 L-Methionine [cytosol] + 2 H+ [cytosol]. Cotransport of L-methionine and H+, no gene assigned.
- Folate [extracellular] ⇌ Folate [cytosol]. Folate Transport (Plasma Membrane), no gene assigned.
- L-Valine [extracellular] + H2O [extracellular] + ATP [cytosol] → ADP [cytosol] + Phosphate [cytosol] + H+ [cytosol] + L-Valine [cytosol]. Nonpolar-Amino-Acid-Transporting Atpase (EC 3.6.3.22), no gene assigned.
- Riboflavin [extracellular] ⇌ Riboflavin [cytosol]. Riboflavin permease, no gene assigned.
- 2 NADPH [cytosol] + O2 [cytosol] + 14 H+ [cytosol] → 2 H2O [extracellular] + 2 NADP [cytosol] + 12 H+ [extracellular]. Light_rxn_1, no gene assigned.
- 2 H+ [extracellular] + 2 L-Leucine [extracellular] ⇌ 2 H+ [cytosol] + 2 L-Leucine [cytosol]. Cotransport of L-leucine and H+, no gene assigned.
- 3 ADP [cytosol] + 3 Phosphate [extracellular] + 14 H+ [extracellular] ⇌ 3 H2O [cytosol] + 3 ATP [cytosol] + 11 H+ [cytosol]. Light_rxn_2, no gene assigned.
- BIOT [extracellular] + H2O [extracellular] + ATP [cytosol] → ADP [cytosol] + Phosphate [cytosol] + H+ [cytosol] + BIOT [cytosol]. Biotin ABC transporter, no gene assigned.
- L-Threonine [extracellular] + Na+ [extracellular] ⇌ L-Threonine [cytosol] + Na+ [cytosol]. L-threonine  via sodium symport (periplasm), no gene assigned.
- 2 Glycine [extracellular] + 2 H+ [extracellular] ⇌ 2 Glycine [cytosol] + 2 H+ [cytosol]. Cotransport of L-glycine and H+, no gene assigned.
- D-Glucose [extracellular] ⇌ D-Glucose [cytosol]. glucose transport via diffusion (extracellular to periplasm), no gene assigned.
- L-Arginine [extracellular] + L-Glutamine [extracellular] ⇌ L-Arginine [cytosol] + L-Glutamine [cytosol]. sodium independent glutamine/arginine exchange, no gene assigned.
- H+ [extracellular] + L-Asparagine [extracellular] ⇌ H+ [cytosol] + L-Asparagine [cytosol]. Trans-Rxnbwi-115637.Ce.Maizeexp.Asn_Asn, no gene assigned.
- 2 L-Serine [extracellular] + 2 H+ [extracellular] ⇌ 2 L-Serine [cytosol] + 2 H+ [cytosol]. Cotransport of L-serine and H+, no gene assigned.
- 2 H+ [extracellular] + 2 L-Cysteine [extracellular] ⇌ 2 H+ [cytosol] + 2 L-Cysteine [cytosol]. Cotransport of L-cysteine and H+, no gene assigned.
- L-Lysine [extracellular] ⇌ L-Lysine [cytosol]. L-lysine transport via diffusion (extracellular to periplasm), no gene assigned.
- 2 H+ [extracellular] + 2 L-Histidine [extracellular] ⇌ 2 H+ [cytosol] + 2 L-Histidine [cytosol]. Cotransport of L-histidine and H+, no gene assigned.
- 2 L-Alanine [extracellular] + 2 H+ [extracellular] ⇌ 2 L-Alanine [cytosol] + 2 H+ [cytosol]. Cotransport of L-alanine and H+, no gene assigned.
- L-Isoleucine [extracellular] + H2O [extracellular] + ATP [cytosol] → ADP [cytosol] + Phosphate [cytosol] + H+ [cytosol] + L-Isoleucine [cytosol]. Nonpolar-Amino-Acid-Transporting Atpase (EC 3.6.3.22), no gene assigned.